Lanosterol biosynthesis in Leishmania donovani

Class: Terpene metabolism. Proteins placed by automatic annotation (unreviewed entries).

Sub-pathway: lanosterol from farnesyl diphosphate
Step 1 of 3: squalene synthase (EC 2.5.1.21). Genes: LdCL_310038800 (A0A3S7X4Z6)
  2 (2E,6E)-farnesyl diphosphate + NADPH + H(+) = squalene + 2 diphosphate + NADP(+) [RHEA:32295]
  2 (2E,6E)-farnesyl diphosphate + NADH + H(+) = squalene + 2 diphosphate + NAD(+) [RHEA:32299]
Step 2 of 3: squalene monooxygenase (EC 1.14.14.17). Genes: LdCL_130020900 (A0A3S7WSP8)
  squalene + reduced [NADPH--hemoprotein reductase] + O2 = (S)-2,3-epoxysqualene + oxidized [NADPH--hemoprotein reductase] + H2O + H(+) [RHEA:25282]
